Cationic antimicrobial peptide (CAMP) resistance - Nocardia sputorum
KEGG pathway nspu01503
Organism: Nocardia sputorum (Prokaryotes > Bacteria > Actinomycetota > Nocardia)
Derived from the reference map by orthology, which does not show that the pathway is active here.
Class: Human Diseases > Drug resistance: antimicrobial

Cationic antimicrobial peptides (CAMPs) play an important role in host defense against microbial infection and are key components of the innate immune response. These are found among all classes of life ranging from prokaryotes to humans. In addition to the natural peptides, thousands of synthetic variants have been produced. CAMPs weaken the integrity of the bacterial inner and outer membranes and subsequently kill bacterial cells. On the other hand, bacteria have developed a number of mechanisms against CAMPs. These resistance mechanisms include decreased affinity to CAMPs by substitution of anionic cell surface constituents with cationic molecules; biosynthesis and crosslinking of cell envelope components; external trapping mechanisms that bind or neutralize the CAMPs by direct secretion of proteins, or the release of CAMPs binding molecules from the host cell surface; membrane efflux pumps; and production of peptidases.

## Genes
IFM12276_12730: hypothetical protein [K01448; EC 3.5.1.28]
IFM12276_63590: N-acetylmuramoyl-L-alanine amidase [K01448; EC 3.5.1.28]
htrA (IFM12276_08210): serine protease [K04771; EC 3.4.21.107]
ppiA (IFM12276_64050): peptidyl-prolyl cis-trans isomerase [K03767; EC 5.2.1.8]
